Organism: Bicyclus anynana. Proteins placed by automatic annotation (unreviewed entries).

Sub-pathway: dimethylallyl diphosphate from isopentenyl diphosphate
Step 1 of 1: isopentenyl-diphosphate Delta-isomerase (EC 5.3.3.2). Genes: LOC112043492 (A0A6J1MW57)
  isopentenyl diphosphate = dimethylallyl diphosphate [RHEA:23284]

Pathway: dimethylallyl diphosphate biosynthesis (isoprenoid biosynthesis) in Bicyclus anynana.
